Pentose and glucuronate interconversions in Streptococcus mitis SPAR10
Subsystem of AGORA2 Streptococcus mitis SPAR10, a genome-scale metabolic model of Streptococcus mitis SPAR10, version 2.01. It holds 9 reactions and 12 genes.

1. L-arabinose isomerase, EC 5.3.1.4
   L-arabinose <-> L-Ribulose  (cytosol)
   Genes: WP_004252351.1 or SPAR10_RS06935
   MetaNetX MNXR5440

2. D ribose aldose ketose isomerase
   D-ribose <-> D-ribulose  (cytosol)
   Genes: SPAR10_RS04975 or WP_004252824.1
   MetaNetX MNXR71594

3. GDP-L-galactose phosphorylase
   hydrogenphosphate + GDP-L-galactose <-> D-galactopyranose 1-phosphate + GDP + proton  (cytosol)
   Genes: WP_004252212.1

4. D-Galactono-1,4-lactone hydroxyacylhydrolase
   gamma-D-Galactonolactone + Water <-> D-Galactonate + proton  (cytosol)
   Genes: WP_004250929.1

5. ATP:D-galacturonate 1-phosphotransferase
   ATP + D-Galacturonate <-> ADP + D-Galacturonate 1-phosphate  (cytosol)
   Genes: WP_004253618.1

6. ATP:D-ribulose-5-phosphate 1-phosphotransferase, EC 2.7.1.19
   ATP + D-ribulose 5-phosphate(2-) <-> ADP + proton + D-Ribulose 1,5-bisphosphate  (cytosol)
   Genes: WP_004251086.1
   MetaNetX MNXR8268

7. L-ribulose-5-phosphate 3-epimerase, EC 5.1.3.22, 5.-.-.-
   L-Ribulose 5-phosphate <-> L-Xylulose 5-phosphate  (cytosol)
   Genes: 1159208.3.611_38.peg
   MetaNetX MNXR5347

8. UDP galactose:undecaprenyl-phosphate galactose phosphotransferase
   Undecaprenyl phosphate + UDP-D-galactose(2-) <-> alpha-D-Galactosyl-diphosphoundecaprenol + UMP  (cytosol)
   Genes: SPAR10_RS10585

9. xylose isomerase, EC 5.3.1.5
   aldehydo-D-xylose <-> D-xylulose  (cytosol)
   Genes: SPAR10_RS05350 or WP_004251578.1
   MetaNetX MNXR93714

Genes: WP_004252351.1, SPAR10_RS06935, SPAR10_RS04975, WP_004252824.1, WP_004252212.1, WP_004250929.1, WP_004253618.1, WP_004251086.1, 1159208.3.611_38.peg, SPAR10_RS10585, SPAR10_RS05350, WP_004251578.1